UDP-alpha-D-glucuronate biosynthesis in Buttiauxella noackiae ATCC 51607

Class: Nucleotide-sugar biosynthesis. Proteins placed by automatic annotation (unreviewed entries).

Sub-pathway: UDP-alpha-D-glucuronate from UDP-alpha-D-glucose
Step 1 of 1: UDP-glucose 6-dehydrogenase (EC 1.1.1.22). Genes: M979_1046 (A0A1B7HWG9)
  UDP-alpha-D-glucose + 2 NAD(+) + H2O = UDP-alpha-D-glucuronate + 2 NADH + 3 H(+) [RHEA:23596]
